Organism: Eutrema salsugineum
Source: PlantRegMap (part 4 of 4)
Method: promoter scan with the factor's binding motif, no further support

Genes with the motif in their promoter, continued:
Thhalv10008894m.g, Thhalv10003623m.g, Thhalv10018971m.g, Thhalv10019685m.g, Thhalv10020774m.g, Thhalv10016208m.g, Thhalv10014850m.g, Thhalv10018414m.g, Thhalv10026601m.g, Thhalv10016913m.g, Thhalv10012915m.g, Thhalv10000290m.g, Thhalv10006880m.g, Thhalv10016373m.g, Thhalv10006934m.g, Thhalv10025100m.g, Thhalv10019850m.g, Thhalv10017761m.g, Thhalv10025236m.g, Thhalv10014456m.g, Thhalv10001408m.g, Thhalv10004015m.g, Thhalv10006374m.g, Thhalv10029459m.g, Thhalv10002569m.g,
Thhalv10002537m.g, Thhalv10024285m.g, Thhalv10009008m.g, Thhalv10026757m.g, Thhalv10008096m.g, Thhalv10006300m.g, Thhalv10026555m.g, Thhalv10004656m.g, Thhalv10003574m.g, Thhalv10018252m.g, Thhalv10023854m.g, Thhalv10006550m.g, Thhalv10014595m.g, Thhalv10005641m.g, Thhalv10018492m.g, Thhalv10028380m.g, Thhalv10010014m.g, Thhalv10011321m.g, Thhalv10008589m.g, Thhalv10025755m.g, Thhalv10000141m.g, Thhalv10008531m.g, Thhalv10014233m.g, Thhalv10020957m.g, Thhalv10024060m.g,
Thhalv10002398m.g, Thhalv10013073m.g, Thhalv10000051m.g, Thhalv10011115m.g, Thhalv10014486m.g, Thhalv10003695m.g, Thhalv10021858m.g, Thhalv10015720m.g, Thhalv10018163m.g, Thhalv10006093m.g, Thhalv10019191m.g, Thhalv10029209m.g, Thhalv10004753m.g, Thhalv10027676m.g, Thhalv10000967m.g, Thhalv10028882m.g, Thhalv10013236m.g, Thhalv10007872m.g, Thhalv10014613m.g, Thhalv10007281m.g, Thhalv10013681m.g, Thhalv10002013m.g, Thhalv10016199m.g, Thhalv10018686m.g, Thhalv10026600m.g,
Thhalv10005862m.g, Thhalv10016877m.g, Thhalv10016464m.g, Thhalv10024943m.g, Thhalv10006969m.g, Thhalv10000567m.g, Thhalv10006210m.g, Thhalv10011032m.g, Thhalv10024599m.g, Thhalv10007436m.g, Thhalv10002509m.g, Thhalv10003957m.g, Thhalv10015855m.g, Thhalv10025441m.g, Thhalv10012496m.g, Thhalv10029374m.g, Thhalv10013772m.g, Thhalv10025430m.g, Thhalv10004896m.g, Thhalv10010108m.g, Thhalv10007923m.g, Thhalv10015266m.g, Thhalv10010370m.g, Thhalv10018321m.g, Thhalv10015069m.g,
Thhalv10028483m.g, Thhalv10002759m.g, Thhalv10022225m.g, Thhalv10006178m.g, Thhalv10010970m.g, Thhalv10003280m.g, Thhalv10012678m.g, Thhalv10020215m.g, Thhalv10021328m.g, Thhalv10011070m.g, Thhalv10002935m.g, Thhalv10017684m.g, Thhalv10003096m.g, Thhalv10028293m.g, Thhalv10006190m.g, Thhalv10005104m.g, Thhalv10007818m.g, Thhalv10017743m.g, Thhalv10005448m.g, Thhalv10004511m.g, Thhalv10013956m.g, Thhalv10007862m.g, Thhalv10028156m.g, Thhalv10009492m.g, Thhalv10010203m.g,
Thhalv10029380m.g, Thhalv10004228m.g, Thhalv10013929m.g, Thhalv10023111m.g, Thhalv10005977m.g, Thhalv10004256m.g, Thhalv10011119m.g, Thhalv10006176m.g, Thhalv10024351m.g, Thhalv10006629m.g, Thhalv10027041m.g, Thhalv10027469m.g, Thhalv10014063m.g, Thhalv10023879m.g, Thhalv10010073m.g, Thhalv10016193m.g, Thhalv10008168m.g, Thhalv10000714m.g, Thhalv10006490m.g, Thhalv10009024m.g, Thhalv10025957m.g, Thhalv10017681m.g, Thhalv10013222m.g, Thhalv10022725m.g, Thhalv10004578m.g,
Thhalv10008501m.g, Thhalv10015899m.g, Thhalv10021556m.g, Thhalv10014044m.g, Thhalv10027420m.g, Thhalv10026860m.g, Thhalv10003705m.g, Thhalv10014489m.g, Thhalv10027709m.g, Thhalv10027005m.g, Thhalv10027018m.g, Thhalv10017562m.g, Thhalv10011077m.g, Thhalv10029249m.g, Thhalv10021966m.g, Thhalv10024186m.g, Thhalv10024343m.g, Thhalv10012049m.g, Thhalv10005231m.g, Thhalv10027173m.g, Thhalv10017364m.g, Thhalv10024020m.g, Thhalv10021542m.g, Thhalv10003678m.g, Thhalv10019035m.g,
Thhalv10004892m.g, Thhalv10029267m.g, Thhalv10004183m.g, Thhalv10009308m.g, Thhalv10005606m.g, Thhalv10024276m.g, Thhalv10006246m.g, Thhalv10015245m.g, Thhalv10023971m.g, Thhalv10006101m.g, Thhalv10010127m.g, Thhalv10022171m.g, Thhalv10009188m.g, Thhalv10010522m.g, Thhalv10027755m.g, Thhalv10020421m.g, Thhalv10000460m.g, Thhalv10005123m.g, Thhalv10020704m.g, Thhalv10021769m.g, Thhalv10014247m.g, Thhalv10025086m.g, Thhalv10008217m.g, Thhalv10009815m.g, Thhalv10003693m.g,
Thhalv10008661m.g, Thhalv10002425m.g, Thhalv10014979m.g, Thhalv10022304m.g, Thhalv10008165m.g, Thhalv10014897m.g, Thhalv10023258m.g, Thhalv10009772m.g, Thhalv10008090m.g, Thhalv10000215m.g, Thhalv10020194m.g, Thhalv10001304m.g, Thhalv10025910m.g, Thhalv10024322m.g, Thhalv10013441m.g, Thhalv10000952m.g, Thhalv10023746m.g, Thhalv10022259m.g, Thhalv10016607m.g, Thhalv10000399m.g, Thhalv10017793m.g, Thhalv10024333m.g, Thhalv10028131m.g, Thhalv10004251m.g, Thhalv10005043m.g,
Thhalv10025438m.g, Thhalv10001657m.g, Thhalv10011872m.g, Thhalv10017722m.g, Thhalv10008456m.g, Thhalv10005103m.g, Thhalv10018486m.g, Thhalv10006050m.g, Thhalv10022116m.g, Thhalv10013546m.g, Thhalv10005746m.g, Thhalv10025593m.g, Thhalv10003204m.g, Thhalv10014165m.g, Thhalv10026731m.g, Thhalv10016275m.g, Thhalv10018177m.g, Thhalv10005491m.g, Thhalv10000440m.g, Thhalv10009245m.g, Thhalv10018378m.g, Thhalv10025139m.g, Thhalv10024119m.g, Thhalv10028105m.g, Thhalv10013898m.g,
Thhalv10005520m.g, Thhalv10007311m.g, Thhalv10027356m.g, Thhalv10004966m.g, Thhalv10021053m.g, Thhalv10018005m.g, Thhalv10011138m.g, Thhalv10008246m.g, Thhalv10005228m.g, Thhalv10009802m.g, Thhalv10000240m.g, Thhalv10015586m.g, Thhalv10009928m.g, Thhalv10015276m.g, Thhalv10014825m.g, Thhalv10018354m.g, Thhalv10027973m.g, Thhalv10020096m.g, Thhalv10003002m.g, Thhalv10019530m.g, Thhalv10026547m.g, Thhalv10024638m.g, Thhalv10001024m.g, Thhalv10028900m.g, Thhalv10009560m.g,
Thhalv10026005m.g, Thhalv10019653m.g, Thhalv10024491m.g, Thhalv10010575m.g, Thhalv10003524m.g, Thhalv10007959m.g, Thhalv10010152m.g, Thhalv10008965m.g, Thhalv10010554m.g, Thhalv10011150m.g, Thhalv10004790m.g, Thhalv10007721m.g, Thhalv10000305m.g, Thhalv10009481m.g, Thhalv10004709m.g, Thhalv10016414m.g, Thhalv10003343m.g, Thhalv10006528m.g, Thhalv10007124m.g, Thhalv10028480m.g, Thhalv10009186m.g, Thhalv10018889m.g, Thhalv10004922m.g, Thhalv10025056m.g, Thhalv10011526m.g,
Thhalv10016919m.g, Thhalv10012445m.g, Thhalv10006709m.g, Thhalv10001946m.g, Thhalv10002107m.g, Thhalv10018154m.g, Thhalv10001238m.g, Thhalv10021583m.g, Thhalv10018002m.g, Thhalv10021673m.g, Thhalv10022029m.g, Thhalv10026898m.g, Thhalv10013892m.g, Thhalv10013721m.g, Thhalv10028590m.g, Thhalv10021603m.g, Thhalv10013774m.g, Thhalv10027212m.g, Thhalv10002030m.g, Thhalv10004659m.g, Thhalv10014453m.g, Thhalv10009104m.g, Thhalv10014276m.g, Thhalv10017708m.g, Thhalv10024950m.g,
Thhalv10004036m.g, Thhalv10002936m.g, Thhalv10000020m.g, Thhalv10009489m.g, Thhalv10008464m.g, Thhalv10004522m.g, Thhalv10027716m.g, Thhalv10025564m.g, Thhalv10009551m.g, Thhalv10010053m.g, Thhalv10017800m.g, Thhalv10024330m.g, Thhalv10019881m.g, Thhalv10020689m.g, Thhalv10005828m.g, Thhalv10015323m.g, Thhalv10014033m.g, Thhalv10013628m.g, Thhalv10013486m.g, Thhalv10015064m.g, Thhalv10001742m.g, Thhalv10018119m.g, Thhalv10013259m.g, Thhalv10020854m.g, Thhalv10013238m.g,
Thhalv10003116m.g, Thhalv10015650m.g, Thhalv10026365m.g, Thhalv10005442m.g, Thhalv10011130m.g, Thhalv10007069m.g, Thhalv10023087m.g, Thhalv10020590m.g, Thhalv10012583m.g, Thhalv10026953m.g, Thhalv10007579m.g, Thhalv10007359m.g, Thhalv10015525m.g, Thhalv10022691m.g, Thhalv10002032m.g, Thhalv10016010m.g, Thhalv10016146m.g, Thhalv10001732m.g, Thhalv10018106m.g, Thhalv10015225m.g, Thhalv10015274m.g, Thhalv10009637m.g, Thhalv10000587m.g, Thhalv10015530m.g, Thhalv10026114m.g,
Thhalv10009231m.g, Thhalv10015772m.g, Thhalv10009836m.g, Thhalv10025918m.g, Thhalv10019153m.g, Thhalv10017552m.g, Thhalv10011762m.g, Thhalv10002980m.g, Thhalv10028474m.g, Thhalv10011327m.g, Thhalv10024531m.g, Thhalv10029220m.g, Thhalv10021699m.g, Thhalv10017679m.g, Thhalv10026085m.g, Thhalv10003842m.g, Thhalv10021398m.g, Thhalv10025291m.g, Thhalv10007803m.g, Thhalv10009580m.g, Thhalv10004990m.g, Thhalv10023677m.g, Thhalv10005688m.g, Thhalv10013951m.g, Thhalv10001070m.g,
Thhalv10022498m.g, Thhalv10022674m.g, Thhalv10008666m.g, Thhalv10000732m.g, Thhalv10024773m.g, Thhalv10029284m.g, Thhalv10014358m.g, Thhalv10003422m.g, Thhalv10010781m.g, Thhalv10014173m.g, Thhalv10029275m.g, Thhalv10022053m.g, Thhalv10001584m.g, Thhalv10005962m.g, Thhalv10014082m.g, Thhalv10010636m.g, Thhalv10009600m.g, Thhalv10000080m.g, Thhalv10004560m.g, Thhalv10017624m.g, Thhalv10013672m.g, Thhalv10017998m.g, Thhalv10005347m.g, Thhalv10013865m.g, Thhalv10027256m.g,
Thhalv10024583m.g, Thhalv10020594m.g, Thhalv10010243m.g, Thhalv10025802m.g, Thhalv10020983m.g, Thhalv10008704m.g, Thhalv10020362m.g, Thhalv10006362m.g, Thhalv10027468m.g, Thhalv10007447m.g, Thhalv10023845m.g, Thhalv10028711m.g, Thhalv10011250m.g, Thhalv10021235m.g, Thhalv10012170m.g, Thhalv10016511m.g, Thhalv10023875m.g, Thhalv10000390m.g, Thhalv10015813m.g, Thhalv10019758m.g, Thhalv10019871m.g, Thhalv10014473m.g, Thhalv10007495m.g, Thhalv10017965m.g, Thhalv10002558m.g,
Thhalv10013309m.g, Thhalv10019736m.g, Thhalv10014406m.g, Thhalv10014226m.g, Thhalv10002006m.g, Thhalv10016961m.g, Thhalv10020529m.g, Thhalv10023455m.g, Thhalv10028706m.g, Thhalv10019820m.g, Thhalv10029174m.g, Thhalv10015303m.g, Thhalv10011985m.g, Thhalv10026215m.g, Thhalv10022727m.g, Thhalv10017486m.g, Thhalv10010719m.g, Thhalv10024296m.g, Thhalv10009522m.g, Thhalv10013917m.g, Thhalv10022687m.g, Thhalv10011283m.g, Thhalv10014380m.g, Thhalv10027558m.g, Thhalv10000404m.g,
Thhalv10027526m.g, Thhalv10004316m.g, Thhalv10023040m.g, Thhalv10011653m.g, Thhalv10024188m.g, Thhalv10013618m.g, Thhalv10027998m.g, Thhalv10028664m.g, Thhalv10022106m.g, Thhalv10004671m.g, Thhalv10007746m.g, Thhalv10019477m.g, Thhalv10003498m.g, Thhalv10018292m.g, Thhalv10014031m.g, Thhalv10011569m.g, Thhalv10019499m.g, Thhalv10003156m.g, Thhalv10016115m.g, Thhalv10024130m.g, Thhalv10004453m.g, Thhalv10019316m.g, Thhalv10005997m.g, Thhalv10008312m.g, Thhalv10015655m.g,
Thhalv10017515m.g, Thhalv10019554m.g, Thhalv10016578m.g, Thhalv10010525m.g, Thhalv10008294m.g, Thhalv10021847m.g, Thhalv10017607m.g, Thhalv10019714m.g, Thhalv10023417m.g, Thhalv10029396m.g, Thhalv10018081m.g, Thhalv10026088m.g, Thhalv10003266m.g, Thhalv10028133m.g, Thhalv10026348m.g, Thhalv10001645m.g, Thhalv10005300m.g, Thhalv10004319m.g, Thhalv10006718m.g, Thhalv10014272m.g, Thhalv10019047m.g, Thhalv10006656m.g, Thhalv10027987m.g, Thhalv10012911m.g, Thhalv10028901m.g,
Thhalv10027275m.g, Thhalv10011950m.g, Thhalv10011413m.g, Thhalv10027153m.g, Thhalv10001466m.g, Thhalv10000996m.g, Thhalv10022081m.g, Thhalv10027135m.g, Thhalv10012648m.g, Thhalv10004268m.g, Thhalv10018988m.g, Thhalv10005666m.g, Thhalv10024374m.g, Thhalv10006957m.g, Thhalv10016344m.g, Thhalv10007958m.g, Thhalv10017181m.g, Thhalv10007847m.g, Thhalv10021842m.g, Thhalv10023863m.g, Thhalv10017189m.g, Thhalv10020510m.g, Thhalv10000455m.g, Thhalv10001916m.g, Thhalv10016218m.g,
Thhalv10018406m.g, Thhalv10016077m.g, Thhalv10020187m.g, Thhalv10027785m.g, Thhalv10001280m.g, Thhalv10014764m.g, Thhalv10008295m.g, Thhalv10004204m.g, Thhalv10009164m.g, Thhalv10015438m.g, Thhalv10001194m.g, Thhalv10029210m.g, Thhalv10012449m.g, Thhalv10006486m.g, Thhalv10012204m.g, Thhalv10023531m.g, Thhalv10009459m.g, Thhalv10024820m.g, Thhalv10013937m.g, Thhalv10001419m.g, Thhalv10027230m.g, Thhalv10023948m.g, Thhalv10012768m.g, Thhalv10017775m.g, Thhalv10026040m.g,
Thhalv10005024m.g, Thhalv10018979m.g, Thhalv10010378m.g, Thhalv10019089m.g, Thhalv10019199m.g, Thhalv10023427m.g, Thhalv10006027m.g, Thhalv10015216m.g, Thhalv10028389m.g, Thhalv10028574m.g, Thhalv10027908m.g, Thhalv10018303m.g, Thhalv10016992m.g, Thhalv10015380m.g, Thhalv10003825m.g, Thhalv10014037m.g, Thhalv10003019m.g, Thhalv10021899m.g, Thhalv10012728m.g, Thhalv10008015m.g, Thhalv10003170m.g, Thhalv10016786m.g, Thhalv10025300m.g, Thhalv10014976m.g, Thhalv10021726m.g,
Thhalv10019880m.g, Thhalv10013046m.g, Thhalv10014236m.g, Thhalv10005077m.g, Thhalv10021250m.g, Thhalv10000198m.g, Thhalv10028449m.g, Thhalv10005295m.g, Thhalv10024671m.g, Thhalv10023947m.g, Thhalv10006949m.g, Thhalv10003241m.g, Thhalv10011965m.g, Thhalv10018455m.g, Thhalv10008961m.g, Thhalv10019701m.g, Thhalv10008339m.g, Thhalv10025377m.g, Thhalv10027038m.g, Thhalv10007000m.g, Thhalv10010381m.g, Thhalv10019236m.g, Thhalv10029353m.g, Thhalv10018399m.g, Thhalv10019332m.g,
Thhalv10019108m.g, Thhalv10025929m.g, Thhalv10007703m.g, Thhalv10018774m.g, Thhalv10003576m.g, Thhalv10015105m.g, Thhalv10009013m.g, Thhalv10006055m.g, Thhalv10001464m.g, Thhalv10013117m.g, Thhalv10018809m.g, Thhalv10006958m.g, Thhalv10027393m.g, Thhalv10013383m.g, Thhalv10019762m.g, Thhalv10010902m.g, Thhalv10025563m.g, Thhalv10024133m.g, Thhalv10010741m.g, Thhalv10019924m.g, Thhalv10021959m.g, Thhalv10017040m.g, Thhalv10003238m.g, Thhalv10027413m.g, Thhalv10009328m.g,
Thhalv10005616m.g, Thhalv10020867m.g, Thhalv10002545m.g, Thhalv10009805m.g, Thhalv10016214m.g, Thhalv10009866m.g, Thhalv10004082m.g, Thhalv10005511m.g, Thhalv10006073m.g, Thhalv10007194m.g, Thhalv10016547m.g, Thhalv10003647m.g, Thhalv10000081m.g, Thhalv10007546m.g, Thhalv10009436m.g, Thhalv10004509m.g, Thhalv10005621m.g, Thhalv10009419m.g, Thhalv10001201m.g, Thhalv10027571m.g, Thhalv10025949m.g, Thhalv10012875m.g, Thhalv10020569m.g, Thhalv10013912m.g, Thhalv10024356m.g,
Thhalv10016784m.g, Thhalv10004612m.g, Thhalv10028986m.g, Thhalv10019559m.g, Thhalv10000336m.g, Thhalv10018633m.g, Thhalv10003090m.g, Thhalv10021076m.g, Thhalv10027505m.g, Thhalv10004670m.g, Thhalv10006192m.g, Thhalv10006605m.g, Thhalv10012284m.g, Thhalv10001860m.g, Thhalv10000322m.g, Thhalv10023602m.g, Thhalv10012553m.g, Thhalv10009582m.g, Thhalv10014996m.g, Thhalv10014056m.g, Thhalv10014980m.g, Thhalv10026294m.g, Thhalv10028723m.g, Thhalv10007975m.g, Thhalv10005643m.g,
Thhalv10000243m.g, Thhalv10026999m.g, Thhalv10025666m.g, Thhalv10020798m.g, Thhalv10004589m.g, Thhalv10010901m.g, Thhalv10001641m.g, Thhalv10026296m.g, Thhalv10002229m.g, Thhalv10029059m.g, Thhalv10016250m.g, Thhalv10028237m.g, Thhalv10013142m.g, Thhalv10024110m.g, Thhalv10011713m.g, Thhalv10013944m.g, Thhalv10000275m.g, Thhalv10021971m.g, Thhalv10014708m.g, Thhalv10013487m.g, Thhalv10024873m.g, Thhalv10020952m.g, Thhalv10001549m.g, Thhalv10012494m.g, Thhalv10011554m.g,
Thhalv10013047m.g, Thhalv10007805m.g, Thhalv10016125m.g, Thhalv10002064m.g, Thhalv10009319m.g, Thhalv10013545m.g, Thhalv10028966m.g, Thhalv10002974m.g, Thhalv10007846m.g, Thhalv10010570m.g, Thhalv10002445m.g, Thhalv10024624m.g, Thhalv10025959m.g, Thhalv10016581m.g, Thhalv10008591m.g, Thhalv10025938m.g, Thhalv10022243m.g, Thhalv10004595m.g, Thhalv10018069m.g, Thhalv10026116m.g, Thhalv10027689m.g, Thhalv10022181m.g, Thhalv10025339m.g, Thhalv10022280m.g, Thhalv10009563m.g,
Thhalv10024400m.g, Thhalv10001161m.g, Thhalv10006898m.g, Thhalv10001346m.g, Thhalv10004728m.g, Thhalv10013762m.g, Thhalv10008352m.g, Thhalv10004308m.g, Thhalv10013146m.g, Thhalv10005487m.g, Thhalv10018484m.g, Thhalv10001107m.g, Thhalv10016495m.g, Thhalv10001539m.g, Thhalv10009657m.g, Thhalv10005714m.g, Thhalv10020343m.g, Thhalv10023452m.g, Thhalv10000034m.g, Thhalv10006620m.g, Thhalv10012601m.g, Thhalv10017955m.g, Thhalv10019056m.g, Thhalv10008825m.g, Thhalv10012759m.g,
Thhalv10002341m.g, Thhalv10007673m.g, Thhalv10003255m.g, Thhalv10017269m.g, Thhalv10008711m.g, Thhalv10022001m.g, Thhalv10008913m.g, Thhalv10006750m.g, Thhalv10020376m.g, Thhalv10000943m.g, Thhalv10016013m.g, Thhalv10028801m.g, Thhalv10010545m.g, Thhalv10006282m.g, Thhalv10016885m.g, Thhalv10007156m.g, Thhalv10017810m.g, Thhalv10003733m.g, Thhalv10001791m.g, Thhalv10017889m.g, Thhalv10001606m.g, Thhalv10010321m.g, Thhalv10027436m.g, Thhalv10012385m.g, Thhalv10015889m.g,
Thhalv10017560m.g, Thhalv10022936m.g, Thhalv10009618m.g, Thhalv10000088m.g, Thhalv10027448m.g, Thhalv10003852m.g, Thhalv10002653m.g, Thhalv10002001m.g, Thhalv10017910m.g, Thhalv10016097m.g, Thhalv10006940m.g, Thhalv10027274m.g, Thhalv10028581m.g, Thhalv10001764m.g, Thhalv10007131m.g, Thhalv10016460m.g, Thhalv10006041m.g, Thhalv10026762m.g, Thhalv10022087m.g, Thhalv10000767m.g, Thhalv10020123m.g, Thhalv10027202m.g, Thhalv10012303m.g, Thhalv10024166m.g, Thhalv10010215m.g,
Thhalv10009651m.g, Thhalv10029108m.g, Thhalv10015228m.g, Thhalv10014124m.g, Thhalv10022745m.g, Thhalv10026658m.g, Thhalv10016089m.g, Thhalv10024057m.g, Thhalv10027661m.g, Thhalv10000825m.g, Thhalv10028997m.g, Thhalv10007047m.g, Thhalv10024903m.g, Thhalv10019805m.g, Thhalv10015021m.g, Thhalv10009430m.g, Thhalv10020690m.g, Thhalv10003119m.g, Thhalv10015684m.g, Thhalv10013256m.g, Thhalv10026871m.g, Thhalv10001704m.g, Thhalv10015619m.g, Thhalv10016394m.g, Thhalv10023300m.g,
Thhalv10019311m.g, Thhalv10021633m.g, Thhalv10003302m.g, Thhalv10005839m.g, Thhalv10008564m.g, Thhalv10020621m.g, Thhalv10002684m.g, Thhalv10025902m.g, Thhalv10005579m.g, Thhalv10022819m.g, Thhalv10023855m.g, Thhalv10021103m.g, Thhalv10024267m.g, Thhalv10017143m.g, Thhalv10023142m.g, Thhalv10015420m.g, Thhalv10028005m.g, Thhalv10001130m.g, Thhalv10024392m.g, Thhalv10004752m.g, Thhalv10000300m.g, Thhalv10008129m.g, Thhalv10003249m.g, Thhalv10012007m.g, Thhalv10000756m.g,
Thhalv10027315m.g, Thhalv10005177m.g, Thhalv10022294m.g, Thhalv10014739m.g, Thhalv10008264m.g, Thhalv10012540m.g, Thhalv10000005m.g, Thhalv10012444m.g, Thhalv10017338m.g, Thhalv10019584m.g, Thhalv10008345m.g, Thhalv10017056m.g, Thhalv10010361m.g, Thhalv10027578m.g, Thhalv10006587m.g, Thhalv10001973m.g, Thhalv10026760m.g, Thhalv10009207m.g, Thhalv10006736m.g, Thhalv10012616m.g, Thhalv10001019m.g, Thhalv10024438m.g, Thhalv10002280m.g, Thhalv10016512m.g, Thhalv10006810m.g,
Thhalv10004713m.g, Thhalv10009701m.g, Thhalv10009201m.g, Thhalv10019811m.g, Thhalv10018896m.g, Thhalv10003920m.g, Thhalv10000182m.g, Thhalv10006667m.g, Thhalv10025554m.g, Thhalv10019948m.g, Thhalv10005394m.g, Thhalv10016829m.g, Thhalv10002606m.g, Thhalv10015067m.g, Thhalv10019115m.g, Thhalv10008733m.g, Thhalv10009636m.g, Thhalv10014514m.g, Thhalv10004202m.g, Thhalv10015279m.g, Thhalv10009224m.g, Thhalv10005286m.g, Thhalv10000855m.g, Thhalv10016349m.g, Thhalv10022749m.g,
Thhalv10007973m.g, Thhalv10002850m.g, Thhalv10001671m.g, Thhalv10009597m.g, Thhalv10018400m.g, Thhalv10018025m.g, Thhalv10011177m.g, Thhalv10000768m.g, Thhalv10025956m.g, Thhalv10005289m.g, Thhalv10006647m.g, Thhalv10027875m.g, Thhalv10008532m.g, Thhalv10018469m.g, Thhalv10012459m.g, Thhalv10016239m.g, Thhalv10026173m.g, Thhalv10007585m.g, Thhalv10023131m.g, Thhalv10005582m.g, Thhalv10016192m.g, Thhalv10007720m.g, Thhalv10027279m.g, Thhalv10026682m.g, Thhalv10002113m.g,
Thhalv10028312m.g, Thhalv10024612m.g, Thhalv10015510m.g, Thhalv10012936m.g, Thhalv10023248m.g, Thhalv10010436m.g, Thhalv10019043m.g, Thhalv10020319m.g, Thhalv10006751m.g, Thhalv10010923m.g, Thhalv10021979m.g, Thhalv10015151m.g, Thhalv10016593m.g, Thhalv10027959m.g, Thhalv10001285m.g, Thhalv10004063m.g, Thhalv10003727m.g, Thhalv10028143m.g, Thhalv10023180m.g, Thhalv10011002m.g, Thhalv10011161m.g, Thhalv10012386m.g, Thhalv10024556m.g, Thhalv10029433m.g, Thhalv10001651m.g,
Thhalv10003698m.g, Thhalv10015740m.g, Thhalv10027981m.g, Thhalv10011722m.g, Thhalv10028916m.g, Thhalv10020746m.g, Thhalv10005517m.g, Thhalv10011287m.g, Thhalv10002034m.g, Thhalv10017494m.g, Thhalv10017678m.g, Thhalv10002894m.g, Thhalv10023352m.g, Thhalv10009506m.g, Thhalv10015444m.g, Thhalv10013430m.g, Thhalv10015552m.g, Thhalv10006035m.g, Thhalv10004711m.g, Thhalv10015028m.g, Thhalv10005549m.g, Thhalv10014141m.g, Thhalv10025121m.g, Thhalv10009641m.g, Thhalv10029438m.g,
Thhalv10017384m.g, Thhalv10026122m.g, Thhalv10023907m.g, Thhalv10011755m.g, Thhalv10006664m.g, Thhalv10005583m.g, Thhalv10029291m.g, Thhalv10018157m.g, Thhalv10012318m.g, Thhalv10000991m.g, Thhalv10013959m.g, Thhalv10008917m.g, Thhalv10024926m.g, Thhalv10029123m.g, Thhalv10024592m.g, Thhalv10015417m.g, Thhalv10004672m.g, Thhalv10007443m.g, Thhalv10016325m.g, Thhalv10022756m.g, Thhalv10012052m.g, Thhalv10010980m.g, Thhalv10020970m.g, Thhalv10019068m.g, Thhalv10029012m.g,
Thhalv10013287m.g, Thhalv10027010m.g, Thhalv10003713m.g, Thhalv10009834m.g, Thhalv10008719m.g, Thhalv10013656m.g, Thhalv10008095m.g, Thhalv10024656m.g, Thhalv10016059m.g, Thhalv10014790m.g, Thhalv10018234m.g, Thhalv10018186m.g, Thhalv10001053m.g, Thhalv10020107m.g, Thhalv10018691m.g, Thhalv10012446m.g, Thhalv10007992m.g, Thhalv10010519m.g, Thhalv10027401m.g, Thhalv10016012m.g, Thhalv10007894m.g, Thhalv10010174m.g, Thhalv10011075m.g, Thhalv10010730m.g, Thhalv10004803m.g,
Thhalv10023280m.g, Thhalv10006913m.g, Thhalv10018392m.g, Thhalv10014876m.g, Thhalv10024436m.g, Thhalv10013006m.g, Thhalv10007148m.g, Thhalv10016937m.g, Thhalv10028049m.g, Thhalv10028010m.g, Thhalv10022109m.g, Thhalv10006696m.g, Thhalv10008207m.g, Thhalv10008032m.g, Thhalv10006326m.g, Thhalv10001327m.g, Thhalv10001435m.g, Thhalv10021747m.g, Thhalv10018578m.g, Thhalv10010679m.g, Thhalv10012507m.g, Thhalv10020575m.g, Thhalv10016540m.g, Thhalv10005357m.g, Thhalv10001872m.g,
Thhalv10005189m.g, Thhalv10003040m.g, Thhalv10007250m.g, Thhalv10004795m.g, Thhalv10019868m.g, Thhalv10006565m.g, Thhalv10019239m.g, Thhalv10015046m.g, Thhalv10016494m.g, Thhalv10015073m.g, Thhalv10012714m.g, Thhalv10004137m.g, Thhalv10020146m.g, Thhalv10003923m.g, Thhalv10022168m.g, Thhalv10009677m.g, Thhalv10004379m.g, Thhalv10019949m.g, Thhalv10015598m.g, Thhalv10018023m.g, Thhalv10016765m.g, Thhalv10012625m.g, Thhalv10010950m.g, Thhalv10011563m.g, Thhalv10007002m.g,
Thhalv10022666m.g, Thhalv10017630m.g, Thhalv10001520m.g, Thhalv10026298m.g, Thhalv10020432m.g, Thhalv10015995m.g, Thhalv10013862m.g, Thhalv10006632m.g, Thhalv10017348m.g, Thhalv10006258m.g, Thhalv10016439m.g, Thhalv10018145m.g, Thhalv10013773m.g, Thhalv10025992m.g, Thhalv10012857m.g, Thhalv10013221m.g, Thhalv10008184m.g, Thhalv10010827m.g, Thhalv10019293m.g, Thhalv10026024m.g, Thhalv10022547m.g, Thhalv10027674m.g, Thhalv10028200m.g, Thhalv10028869m.g, Thhalv10005148m.g,
Thhalv10029146m.g, Thhalv10006329m.g, Thhalv10017097m.g, Thhalv10009327m.g, Thhalv10014184m.g, Thhalv10015779m.g, Thhalv10021826m.g, Thhalv10004667m.g, Thhalv10010850m.g, Thhalv10012825m.g, Thhalv10005718m.g, Thhalv10008772m.g, Thhalv10006943m.g, Thhalv10008062m.g, Thhalv10026527m.g, Thhalv10018346m.g, Thhalv10003948m.g, Thhalv10004959m.g, Thhalv10011748m.g, Thhalv10018324m.g, Thhalv10011626m.g, Thhalv10009424m.g, Thhalv10023225m.g, Thhalv10005480m.g, Thhalv10007568m.g,
Thhalv10004735m.g, Thhalv10027257m.g, Thhalv10022071m.g, Thhalv10021106m.g, Thhalv10019539m.g, Thhalv10011479m.g, Thhalv10005810m.g, Thhalv10007534m.g, Thhalv10014598m.g, Thhalv10015113m.g, Thhalv10003903m.g, Thhalv10005323m.g, Thhalv10013631m.g, Thhalv10009302m.g, Thhalv10012581m.g, Thhalv10017193m.g, Thhalv10015157m.g, Thhalv10007727m.g, Thhalv10006383m.g, Thhalv10009704m.g, Thhalv10008191m.g, Thhalv10018297m.g, Thhalv10000047m.g, Thhalv10011516m.g, Thhalv10016079m.g,
Thhalv10014260m.g, Thhalv10023049m.g, Thhalv10008383m.g, Thhalv10010232m.g, Thhalv10026065m.g, Thhalv10024517m.g, Thhalv10026120m.g, Thhalv10015704m.g, Thhalv10016086m.g, Thhalv10005854m.g, Thhalv10000721m.g, Thhalv10027986m.g, Thhalv10021050m.g, Thhalv10021664m.g, Thhalv10001009m.g, Thhalv10007701m.g, Thhalv10007593m.g, Thhalv10021133m.g, Thhalv10001592m.g, Thhalv10021414m.g, Thhalv10012458m.g, Thhalv10014256m.g, Thhalv10017613m.g, Thhalv10029315m.g, Thhalv10000100m.g,
Thhalv10001902m.g, Thhalv10028667m.g, Thhalv10008611m.g, Thhalv10010685m.g, Thhalv10028352m.g, Thhalv10012342m.g, Thhalv10021992m.g, Thhalv10009648m.g, Thhalv10009292m.g, Thhalv10003258m.g, Thhalv10004668m.g, Thhalv10005827m.g, Thhalv10023551m.g, Thhalv10022652m.g, Thhalv10014465m.g, Thhalv10004889m.g, Thhalv10015765m.g, Thhalv10026167m.g, Thhalv10007988m.g, Thhalv10025073m.g, Thhalv10022983m.g, Thhalv10017046m.g, Thhalv10022639m.g, Thhalv10016241m.g, Thhalv10028434m.g,
Thhalv10012185m.g, Thhalv10002921m.g, Thhalv10010078m.g, Thhalv10012156m.g, Thhalv10028629m.g, Thhalv10015988m.g, Thhalv10024940m.g, Thhalv10005596m.g, Thhalv10021322m.g, Thhalv10017959m.g, Thhalv10003964m.g, Thhalv10000592m.g, Thhalv10021410m.g, Thhalv10014346m.g, Thhalv10027690m.g, Thhalv10025973m.g, Thhalv10001658m.g, Thhalv10017831m.g, Thhalv10015941m.g, Thhalv10028117m.g, Thhalv10026522m.g, Thhalv10020793m.g, Thhalv10012987m.g, Thhalv10010417m.g, Thhalv10023979m.g,
Thhalv10022682m.g, Thhalv10011388m.g, Thhalv10019427m.g, Thhalv10020698m.g, Thhalv10015422m.g, Thhalv10021426m.g, Thhalv10024769m.g, Thhalv10024451m.g, Thhalv10028423m.g, Thhalv10001954m.g, Thhalv10020786m.g, Thhalv10011307m.g, Thhalv10004883m.g, Thhalv10000822m.g, Thhalv10013887m.g, Thhalv10022373m.g, Thhalv10015632m.g, Thhalv10017539m.g, Thhalv10001938m.g, Thhalv10020141m.g, Thhalv10028887m.g, Thhalv10000914m.g, Thhalv10027905m.g, Thhalv10005261m.g, Thhalv10018440m.g,
Thhalv10005212m.g, Thhalv10008554m.g, Thhalv10021761m.g, Thhalv10003477m.g, Thhalv10021821m.g, Thhalv10021047m.g, Thhalv10013344m.g, Thhalv10028820m.g, Thhalv10022778m.g, Thhalv10000296m.g, Thhalv10003293m.g, Thhalv10010445m.g, Thhalv10010047m.g, Thhalv10004674m.g, Thhalv10027451m.g, Thhalv10006640m.g, Thhalv10020635m.g, Thhalv10024908m.g, Thhalv10002154m.g, Thhalv10028469m.g, Thhalv10014597m.g, Thhalv10005697m.g, Thhalv10014998m.g, Thhalv10008972m.g, Thhalv10000211m.g,
Thhalv10026081m.g, Thhalv10022653m.g, Thhalv10007273m.g, Thhalv10018490m.g, Thhalv10023322m.g, Thhalv10029379m.g, Thhalv10011063m.g, Thhalv10027976m.g, Thhalv10020636m.g, Thhalv10028941m.g, Thhalv10019730m.g, Thhalv10009185m.g, Thhalv10013382m.g, Thhalv10024693m.g, Thhalv10012151m.g, Thhalv10006824m.g, Thhalv10002807m.g, Thhalv10007698m.g, Thhalv10019007m.g, Thhalv10007824m.g, Thhalv10010766m.g, Thhalv10022011m.g, Thhalv10026569m.g, Thhalv10018538m.g, Thhalv10001717m.g,
Thhalv10028699m.g, Thhalv10004949m.g, Thhalv10011487m.g, Thhalv10004274m.g, Thhalv10022862m.g, Thhalv10023578m.g, Thhalv10019066m.g, Thhalv10009288m.g, Thhalv10027287m.g, Thhalv10005694m.g, Thhalv10023162m.g, Thhalv10007120m.g, Thhalv10011940m.g, Thhalv10000218m.g, Thhalv10022958m.g, Thhalv10007544m.g, Thhalv10020603m.g, Thhalv10018658m.g, Thhalv10018983m.g, Thhalv10001988m.g, Thhalv10004354m.g, Thhalv10007950m.g, Thhalv10017476m.g, Thhalv10004399m.g, Thhalv10020580m.g,
Thhalv10020501m.g, Thhalv10029240m.g, Thhalv10012676m.g, Thhalv10028830m.g, Thhalv10023612m.g, Thhalv10027368m.g, Thhalv10027982m.g, Thhalv10020884m.g, Thhalv10022723m.g, Thhalv10023301m.g, Thhalv10013277m.g, Thhalv10000541m.g, Thhalv10010452m.g, Thhalv10024160m.g, Thhalv10019839m.g, Thhalv10009443m.g, Thhalv10020072m.g, Thhalv10000294m.g, Thhalv10014888m.g, Thhalv10020006m.g, Thhalv10006732m.g, Thhalv10021238m.g, Thhalv10006425m.g, Thhalv10024394m.g, Thhalv10010543m.g,
Thhalv10025351m.g, Thhalv10018094m.g, Thhalv10002521m.g, Thhalv10010551m.g, Thhalv10019604m.g, Thhalv10006420m.g, Thhalv10017942m.g, Thhalv10028140m.g, Thhalv10010439m.g, Thhalv10007484m.g, Thhalv10015768m.g, Thhalv10006535m.g, Thhalv10028149m.g, Thhalv10000736m.g, Thhalv10010133m.g, Thhalv10016272m.g, Thhalv10019453m.g, Thhalv10024699m.g, Thhalv10017510m.g, Thhalv10019926m.g, Thhalv10000677m.g, Thhalv10022293m.g, Thhalv10010407m.g, Thhalv10026417m.g, Thhalv10011446m.g,
Thhalv10009273m.g, Thhalv10002144m.g, Thhalv10009420m.g, Thhalv10013525m.g, Thhalv10022490m.g, Thhalv10020890m.g, Thhalv10021441m.g, Thhalv10027387m.g, Thhalv10003965m.g, Thhalv10014145m.g, Thhalv10023029m.g, Thhalv10018706m.g, Thhalv10002180m.g, Thhalv10027439m.g, Thhalv10005262m.g, Thhalv10011322m.g, Thhalv10012003m.g, Thhalv10011600m.g, Thhalv10006434m.g, Thhalv10023503m.g, Thhalv10004972m.g, Thhalv10001153m.g, Thhalv10013526m.g, Thhalv10019182m.g, Thhalv10020722m.g,
Thhalv10027590m.g, Thhalv10015880m.g, Thhalv10017578m.g, Thhalv10023517m.g, Thhalv10009433m.g, Thhalv10021017m.g, Thhalv10016085m.g, Thhalv10021850m.g, Thhalv10026144m.g, Thhalv10007836m.g, Thhalv10016897m.g, Thhalv10004265m.g, Thhalv10016585m.g, Thhalv10008547m.g, Thhalv10016050m.g, Thhalv10016562m.g, Thhalv10012171m.g, Thhalv10003012m.g, Thhalv10008831m.g, Thhalv10004076m.g, Thhalv10005806m.g, Thhalv10008453m.g, Thhalv10028485m.g, Thhalv10002711m.g, Thhalv10000965m.g,
Thhalv10000871m.g, Thhalv10009633m.g, Thhalv10001015m.g, Thhalv10023909m.g, Thhalv10007355m.g, Thhalv10012566m.g, Thhalv10013318m.g, Thhalv10003308m.g, Thhalv10024736m.g, Thhalv10019192m.g, Thhalv10002799m.g, Thhalv10004796m.g, Thhalv10010451m.g, Thhalv10013654m.g, Thhalv10021891m.g, Thhalv10006731m.g, Thhalv10022623m.g, Thhalv10019295m.g, Thhalv10005926m.g, Thhalv10027597m.g, Thhalv10006369m.g, Thhalv10008694m.g, Thhalv10001666m.g, Thhalv10017159m.g, Thhalv10006518m.g,
Thhalv10004602m.g, Thhalv10027247m.g, Thhalv10023550m.g, Thhalv10004087m.g, Thhalv10008548m.g, Thhalv10015040m.g, Thhalv10011513m.g, Thhalv10014400m.g, Thhalv10018042m.g, Thhalv10010068m.g, Thhalv10006142m.g, Thhalv10024230m.g, Thhalv10028582m.g, Thhalv10021316m.g, Thhalv10015731m.g, Thhalv10020769m.g, Thhalv10022343m.g, Thhalv10018966m.g, Thhalv10009848m.g, Thhalv10027517m.g, Thhalv10019382m.g, Thhalv10018790m.g, Thhalv10011271m.g, Thhalv10001090m.g, Thhalv10001469m.g,
Thhalv10021186m.g, Thhalv10007577m.g, Thhalv10019786m.g, Thhalv10024905m.g, Thhalv10004690m.g, Thhalv10023996m.g, Thhalv10002114m.g, Thhalv10028109m.g, Thhalv10007497m.g, Thhalv10016950m.g, Thhalv10015537m.g, Thhalv10028210m.g, Thhalv10020042m.g, Thhalv10007088m.g, Thhalv10001459m.g, Thhalv10016355m.g, Thhalv10018745m.g, Thhalv10019625m.g, Thhalv10029455m.g, Thhalv10003311m.g, Thhalv10014186m.g, Thhalv10010625m.g, Thhalv10006429m.g, Thhalv10013849m.g, Thhalv10025824m.g,
Thhalv10000025m.g, Thhalv10005184m.g, Thhalv10005607m.g, Thhalv10006594m.g, Thhalv10007967m.g, Thhalv10024082m.g, Thhalv10012033m.g

Regulon: Thhalv10018679m.g targets
